Organism: Falsirhodobacter algicola PG104, genome GCF_018279165.1 (Alphaproteobacteria); 3 of 13 orthologous groups of one pathway present.

- CoaBC, Phosphopantothenoylcysteine synthetase (COG0452; EC 4.1.1.36;EC 6.3.2.5): GR316_RS10575 (WP_211783880.1, 400 aa)
- CoaD, Phosphopantetheine adenylyltransferase (COG0669; EC 2.7.7.3): GR316_RS05350 (WP_211784989.1, 160 aa)
- CoaE, Dephospho-CoA kinase (COG0237; EC 2.7.1.24): GR316_RS09285 (WP_211783651.1, 190 aa)
Not found in this genome: PanB (COG0413), PanE (COG1893), PanD (COG0853), GadA (COG0076), PanC (COG0414), aPPS (COG1701), CoaA (COG1072), PanK (COG5146), PoK (COG1829), CAB4 (COG1019)

Pathway or system: Pantothenate/CoA biosynthesis.
